Organism: Sordaria macrospora k-hell. Proteins placed by automatic annotation (unreviewed entries).

Sub-pathway: L-homoserine from L-aspartate
Step 2 of 3: aspartate-semialdehyde dehydrogenase (EC 1.2.1.11). Genes: SMAC_01246 (F7VQ97)
  L-aspartate 4-semialdehyde + phosphate + NADP(+) = 4-phospho-L-aspartate + NADPH + H(+) [RHEA:24284]
Step 3 of 3: homoserine dehydrogenase (EC 1.1.1.3). Genes: SMAC_06351 (F7W6J4)
  L-homoserine + NADP(+) = L-aspartate 4-semialdehyde + NADPH + H(+) [RHEA:15761]

Not placed at a step:
Other members. Genes: SMAC_05345 (F7W3L7)

Pathway: L-methionine biosynthesis via de novo pathway (amino-acid biosynthesis) in Sordaria macrospora k-hell.
